EMBL GEMs Cephaloticoccus primus CAG34: genome-scale metabolic model of Cephaloticoccus primus CAG34
Built automatically with CarveMe from the RefSeq genome (Machado et al. 2018, PMID 30192979).

The model has 1206 reactions, 955 metabolites and 463 genes. Metabolites by compartment: cytosol 670, periplasm 160, extracellular space 125.
The model file names no subsystems; reactions are grouped by the subsystem or pathway that their identifiers have in BiGG, VMH, KEGG or MetaCyc, so a group may be only a fragment of its pathway.

Subsystems (reactions, genes):
- Glycerophospholipid metabolism: 127, 14
- Exchange and demand reactions: 120, 0
- Cell Envelope Biosynthesis: 107, 34
- Cofactor and Prosthetic Group Biosynthesis: 86, 69
- Transport, Inner Membrane: 72, 22
- Transport, Outer Membrane Porin: 54, 3
- Nucleotide Salvage Pathway: 53, 23
- Alternate Carbon Metabolism: 47, 39
- Lipopolysaccharide Biosynthesis / Recycling: 47, 23
- Transport: 43, 22
- Inorganic Ion Transport and Metabolism: 38, 18
- Purine and Pyrimidine Biosynthesis: 23, 18
- Arginine and proline metabolism: 19, 16
- Transport, extracellular: 18, 5
- Tyrosine, Tryptophan, and Phenylalanine Metabolism: 18, 23
- Transport, Outer Membrane: 17, 16
- Glycolysis / Gluconeogenesis: 17, 19
- Membrane Lipid Metabolism: 16, 14
- Methionine Metabolism: 16, 12
- Valine, leucine, and isoleucine metabolism: 15, 8
- Citric Acid Cycle: 12, 12
- Folate Metabolism: 12, 7
- Pentose phosphate pathway: 12, 9
- Lysine metabolism: 11, 2
- Murein Recycling: 11, 14
- Cysteine Metabolism: 10, 14
- Histidine metabolism: 10, 9
- Threonine and Lysine Metabolism: 9, 9
- 4 hydroxyphenylacetate catabolism: 7, 1
- Reactions with no subsystem: 7, 4
- Pyruvate metabolism: 6, 3
- Oxidative Phosphorylation: 6, 6
- Nitrogen metabolism: 5, 3
- Alanine and Aspartate Metabolism: 5, 7
- Aromatic Compound degradation: 5, 0
- Central Metabolism: 5, 8
- Glycine and Serine Metabolism: 5, 6
- Murein Biosynthesis: 5, 2
- TCA cycle: 4, 4
- Methylglyoxal Metabolism: 4, 4
- Vitamins and Cofactor Biosynthesis: 4, 4
- Xylan Metabolism: 4, 2
- Amino acids and related molecules: 4, 4
- Riboflavin metabolism: 3, 3
- Butanoate metabolism: 3, 1
- Lysine biosynthesis: 3, 1
- Nucleotide Metabolism: 3, 2
- Starch and sucrose metabolism: 3, 3
- Nucleotides: 3, 3
- Pyrimidine metabolism: 3, 3
- Fatty Acid Metabolism: 3, 0
- Energy Metabolism: 3, 2
- Glutamate metabolism: 3, 3
- Glycine, serine, alanine, and threonine metabolism: 3, 2
- Fatty acid synthesis: 3, 2
- Amino Acid Metabolism: 3, 2
- Anaplerotic Reactions: 3, 5
- Purine metabolism: 2, 1
- Folate biosynthesis: 2, 0
- Polyprenyl Metabolism: 2, 1
- Glycine, serine and threonine metabolism: 2, 1
- Glucan Metabolism: 2, 2
- Laminarine Metabolism: 2, 2
- Biomass and maintenance functions: 2, 2
- Gluconeogenesis: 2, 2
- Pentose and glucuronate interconversions: 2, 1
- Aminosugars metabolism: 1, 1
- Carbohydrate Metabolism: 1, 0
- Pyruvate Met: 1, 1
- Purine metabolism (De novo): 1, 2
- UTP/CTP de novo Synthesis: 1, 1
- Fructose and mannose metabolism: 1, 1
- Galactose metabolism: 1, 0
- One carbon pool by folate: 1, 1
- Putative Transporters: 1, 0
- Glyoxylate Metabolism: 1, 1
- Glyoxylate and dicarboxylate metabolism: 1, 0
- Glutathione metabolism: 1, 1
- Lipids: 1, 2
- Fatty acid elongation: 1, 2
- Carbohydrates and related molecules: 1, 0
- Inositol phosphate metabolism: 1, 0
- NAD Metabolism: 1, 1
- Other: 1, 0
- Nitrite metabolism: 1, 1
- ORN transport: 1, 0
- CoA Biosynthesis: 1, 1
- Nucleotides and nucleic acids: 1, 1
- Starch metabolism: 1, 1
- Vitamin B6 metabolism: 1, 1
- Pyridoxine Metabolism: 1, 1
- Phosphate and sulfur: 1, 1
- Cofactor and Prosthetic Group Metabolism: 1, 3
- ATP-driven transport: 1, 5
- Tryptophan metabolism: 1, 2
- Sulfur metabolism: 1, 0

Biomass reaction Biomass reaction: 0.000215957 10-Formyltetrahydrofolate + 0.497466 L-Alanine + 0.000215957 S-Adenosyl-L-methionine + 0.286451 L-Arginine + 0.233442 L-Asparagine + 0.233442 L-Aspartate + 52.4155 ATP + 0.00504062 Calcium + 0.00504062 Chloride + 0.000557809 Coenzyme A + 9.68419e-05 Co2+ + 0.129292 CTP + 0.000686609 Cu2+ + 0.0886878 L-Cysteine + 0.0253397 DATP + 0.0261638 DCTP + 0.0261638 DGTP + 0.0253397 DTTP + 0.000215957 Flavin adenine dinucleotide oxidized + 0.00650293 Fe2+ + 0.00756142 Fe3+ + 0.254849 L-Glutamine + 0.254849 L-Glutamate + 0.59329 Glycine + 0.208303 GTP + 47.0666 H2O + 0.0917461 L-Histidine + 0.281354 L-Isoleucine + 0.189029 Potassium + 0.436303 L-Leucine + 0.332324 L-Lysine + 0.148832 L-Methionine + 0.00840103 Magnesium + 0.000215957 5,10-Methylenetetrahydrofolate + 0.000669178 Mn2+ + 9.68419e-05 Menaquinol 8 + 0.00177318 Nicotinamide adenine dinucleotide + 0.000432883 Nicotinamide adenine dinucleotide phosphate + 0.179414 L-Phenylalanine + 0.214074 L-Proline + 0.000215957 Pyridoxal 5'-phosphate + 0.000215957 Riboflavin + 0.208977 L-Serine + 0.004201 Sulfate + 0.000215957 5,6,7,8-Tetrahydrofolate + 0.000215957 Thiamine diphosphate + 0.245675 L-Threonine + 0.0550478 L-Tryptophan + 0.133541 L-Tyrosine + 0.0968419 Undecaprenyl-diphospho-N-acetylmuramoyl-(N-acetylglucosamine)-L-ala-D-glu-meso-2,6-diaminopimeloyl-D-ala-D-ala + 0.139553 UTP + 0.409798 L-Valine + 0.000330231 Zinc => 52.2462 ADP + 52.2462 H+ + 52.242 Phosphate + 0.749462 Diphosphate